A KEGG organism pathway
Organism: Flavobacterium ammonificans (Prokaryotes > Bacteria > Bacteroidota > Flavobacterium)
Derived from the reference map by orthology, which does not show that the pathway is active here.

[Reaction sequence 1]
Step 1: L-Ornithine <=> L-Glutamate 5-semialdehyde. L-Ornithine + 2-Oxoglutarate <=> L-Glutamate 5-semialdehyde + L-Glutamate (R00667, EC 2.6.1.13). Catalysed by ornithine--oxo-acid transaminase: rocD (SHINM13_13680).
Step 2: L-Glutamate 5-semialdehyde <=> (S)-1-Pyrroline-5-carboxylate. L-Glutamate 5-semialdehyde <=> (S)-1-Pyrroline-5-carboxylate + H2O (R03314). Non-enzymatic.
Step 3: (S)-1-Pyrroline-5-carboxylate <=> L-Proline. L-Proline + NAD+ <=> (S)-1-Pyrroline-5-carboxylate + NADH + H+ (R01248, EC 1.5.1.2). Catalysed by pyrroline-5-carboxylate reductase: proC (SHINM13_04460). Alternatively: L-Proline + NADP+ <=> (S)-1-Pyrroline-5-carboxylate + NADPH + H+ (R01251, EC 1.5.1.2). Catalysed by pyrroline-5-carboxylate reductase: proC.
Step 4: L-Proline => (S)-1-Pyrroline-5-carboxylate. L-Proline + Quinone <=> (S)-1-Pyrroline-5-carboxylate + Hydroquinone (R01253, EC 1.5.5.2). Catalysed by proline dehydrogenase: putA (SHINM13_17340).

[Further reactions]
- L-Arginine => Agmatine. L-Arginine <=> Agmatine + CO2 (R00566, EC 4.1.1.19). Catalysed by arginine decarboxylase: speA (SHINM13_17370).
- N4-Acetylaminobutanal => 4-Acetamidobutanoate. N4-Acetylaminobutanal + NAD+ + H2O <=> 4-Acetamidobutanoate + NADH + H+ (R05050, EC 1.2.1.3). Catalysed by aldehyde dehydrogenase (NAD+): aldH (SHINM13_15330).
- L-Glutamate 5-semialdehyde => L-Glutamate. L-Glutamate 5-semialdehyde + NADP+ + H2O <=> L-Glutamate + NADPH + H+ (R13148, EC 1.2.1.88). Catalysed by 1-pyrroline-5-carboxylate dehydrogenase: pruA (SHINM13_01650).
- Agmatine => N-Carbamoylputrescine. Agmatine + H2O <=> N-Carbamoylputrescine + Ammonia (R01416, EC 3.5.3.12). Catalysed by agmatine deiminase: SHINM13_13950.
- N-Carbamoylputrescine => Putrescine. N-Carbamoylputrescine + H2O <=> Putrescine + CO2 + Ammonia (R01152, EC 3.5.1.53). Catalysed by N-carbamoylputrescine amidase: SHINM13_13960.
- 4-Aminobutyraldehyde => 4-Aminobutanoate. 4-Aminobutyraldehyde + NADP+ + H2O <=> 4-Aminobutanoate + NADPH + H+ (R01986, EC 1.2.1.3). Catalysed by aldehyde dehydrogenase (NAD+): aldH.
- 4-Aminobutyraldehyde => 4-Aminobutanoate. 4-Aminobutyraldehyde + NAD+ + H2O <=> 4-Aminobutanoate + NADH + H+ (R02549, EC 1.2.1.3). Catalysed by aldehyde dehydrogenase (NAD+): aldH.
- Putrescine => N-Acetylputrescine. Acetyl-CoA + Putrescine <=> CoA + N-Acetylputrescine (R01154, EC 2.3.1.57). Catalysed by diamine N-acetyltransferase: SHINM13_00110.
- L-Glutamate 5-semialdehyde => L-Glutamate. L-Glutamate 5-semialdehyde + NAD+ + H2O <=> L-Glutamate + NADH + H+ (R00245, EC 1.2.1.88). Catalysed by 1-pyrroline-5-carboxylate dehydrogenase: pruA.
- (S)-1-Pyrroline-5-carboxylate => L-Glutamate. (S)-1-Pyrroline-5-carboxylate + NAD+ + 2 H2O <=> L-Glutamate + NADH + H+ (R00707, EC 1.2.1.88). Catalysed by 1-pyrroline-5-carboxylate dehydrogenase: pruA.
- L-1-Pyrroline-3-hydroxy-5-carboxylate => Hydroxyproline. Hydroxyproline + NAD+ <=> L-1-Pyrroline-3-hydroxy-5-carboxylate + NADH + H+ (R03291, EC 1.5.1.2). Catalysed by pyrroline-5-carboxylate reductase: proC.
- L-1-Pyrroline-3-hydroxy-5-carboxylate => Hydroxyproline. Hydroxyproline + NADP+ <=> L-1-Pyrroline-3-hydroxy-5-carboxylate + NADPH + H+ (R03293, EC 1.5.1.2). Catalysed by pyrroline-5-carboxylate reductase: proC.
- L-4-Hydroxyglutamate semialdehyde => L-erythro-4-Hydroxyglutamate. L-erythro-4-Hydroxyglutamate + NADH + H+ <=> L-4-Hydroxyglutamate semialdehyde + NAD+ + H2O (R05051, EC 1.2.1.88). Catalysed by 1-pyrroline-5-carboxylate dehydrogenase: pruA.
- L-erythro-4-Hydroxyglutamate => (4R)-4-Hydroxy-2-oxoglutarate. L-erythro-4-Hydroxyglutamate + 2-Oxoglutarate <=> (4R)-4-Hydroxy-2-oxoglutarate + L-Glutamate (R05052, EC 2.6.1.1). Catalysed by aspartate aminotransferase: aspC1 (SHINM13_01680), aspC2 (SHINM13_20510).
- L-1-Pyrroline-3-hydroxy-5-carboxylate => L-erythro-4-Hydroxyglutamate. L-1-Pyrroline-3-hydroxy-5-carboxylate + NAD+ + 2 H2O <=> L-erythro-4-Hydroxyglutamate + NADH + H+ (R04444, EC 1.2.1.88). Catalysed by 1-pyrroline-5-carboxylate dehydrogenase: pruA.
- L-1-Pyrroline-3-hydroxy-5-carboxylate => L-erythro-4-Hydroxyglutamate. L-1-Pyrroline-3-hydroxy-5-carboxylate + NADP+ + 2 H2O <=> L-erythro-4-Hydroxyglutamate + NADPH + H+ (R04445, EC 1.2.1.88). Catalysed by 1-pyrroline-5-carboxylate dehydrogenase: pruA.

This pathway is Arginine and proline metabolism - Flavobacterium ammonificans.
KEGG pathway fao00330
Class: Metabolism > Amino acid metabolism

[Modules complete in this genome]
- Proline degradation, proline => glutamate (M00970)
- Proline metabolism (M00972)
